Pathway: Streptomycin biosynthesis - Streptococcus mutans NN2025 (serotype c)
KEGG pathway smc00521
Organism: Streptococcus mutans NN2025 (serotype c) (Prokaryotes > Bacteria > Bacilli > Streptococcus)
The steps and any description are KEGG's general ones. This genome's genes are matched to them by orthology.
Class: Metabolism > Biosynthesis of other secondary metabolites

dTDP-L-Rha biosynthesis, Glc-1P => dTDP-L-Rha (module M00793, complete in this genome):
Step 1: D-Glucose 1-phosphate => dTDP-glucose. dTTP + D-Glucose 1-phosphate <=> Diphosphate + dTDP-glucose (R02328, EC 2.7.7.24). Catalysed by glucose-1-phosphate thymidylyltransferase: rmlA (SmuNN2025_0646).
Step 2: dTDP-glucose => dTDP-4-oxo-6-deoxy-D-glucose. dTDP-glucose <=> dTDP-4-oxo-6-deoxy-D-glucose + H2O (R06513, EC 4.2.1.46). Catalysed by dTDP-glucose 4,6-dehydratase: rmlB (SmuNN2025_0649).
Step 3: dTDP-4-oxo-6-deoxy-D-glucose <=> dTDP-4-dehydro-beta-L-rhamnose (R06514, EC 5.1.3.13). Catalysed by dTDP-4-dehydrorhamnose 3,5-epimerase: rmlC (SmuNN2025_0647).
Step 4: dTDP-4-dehydro-beta-L-rhamnose => dTDP-L-rhamnose. dTDP-L-rhamnose + NADP+ <=> dTDP-4-dehydro-beta-L-rhamnose + NADPH + H+ (R02777, EC 1.1.1.133). Catalysed by dTDP-4-dehydrorhamnose reductase: SmuNN2025_1190.

Further reactions:
- D-Glucose 1-phosphate <=> D-Glucose 6-phosphate (R08639, EC 5.4.2.2). Catalysed by phosphoglucomutase: pgm (SmuNN2025_0959).
- 1D-myo-Inositol 3-phosphate => myo-Inositol. 1D-myo-Inositol 3-phosphate + H2O <=> myo-Inositol + Orthophosphate (R01187, EC 3.1.3.25). Catalysed by myo-inositol-1(or 4)-monophosphatase: SmuNN2025_0902.
- D-Glucose => D-Glucose 6-phosphate. ATP + D-Glucose <=> ADP + D-Glucose 6-phosphate (R00299, EC 2.7.1.2). Catalysed by glucokinase: glk (SmuNN2025_1429).

Modules complete in this genome:
- dTDP-L-Rha biosynthesis, Glc-1P => dTDP-L-Rha (M00793)
